2-deoxy-D-ribose 1-phosphate degradation in Peptococcus niger

Class: Carbohydrate degradation. Proteins placed by automatic annotation (unreviewed entries).

Sub-pathway: D-glyceraldehyde 3-phosphate and acetaldehyde from 2-deoxy-alpha-D-ribose 1-phosphate
Step 2 of 2: deoxyribose-phosphate aldolase (EC 4.1.2.4). Genes: deoC (SAMN04489866_101152, A0A1G6RX43)
  2-deoxy-D-ribose 5-phosphate = D-glyceraldehyde 3-phosphate + acetaldehyde [RHEA:12821]
